Glycerophospholipid metabolism in Lachnobacterium bovis

Class: Membrane lipid metabolism. Proteins placed by automatic annotation (unreviewed entries).

Member: glycerol-3-phosphate dehydrogenase [NAD(P)(+)] (EC 1.1.1.94); glycerol-3-phosphate dehydrogenase (NAD(+)) (EC 1.1.1.8). Genes: gpsA (SAMN02910429_01746, A0A1H9TS25)
  sn-glycerol 3-phosphate + NAD(+) = dihydroxyacetone phosphate + NADH + H(+) [RHEA:11092]
  sn-glycerol 3-phosphate + NADP(+) = dihydroxyacetone phosphate + NADPH + H(+) [RHEA:11096]
